Organism: Alteribacter lacisalsi. Proteins placed by automatic annotation (unreviewed entries).

Sub-pathway: L-homoserine from L-aspartate
Step 1 of 3: aspartate kinase (EC 2.7.2.4). Genes: CR205_01400 (A0A2W0H8N9), CR205_05570 (A0A2W0HB76)
  L-aspartate + ATP = 4-phospho-L-aspartate + ADP [RHEA:23776]
Step 2 of 3: aspartate-semialdehyde dehydrogenase (EC 1.2.1.11). Genes: asd (CR205_05565, A0A2W0HKM9)
  L-aspartate 4-semialdehyde + phosphate + NADP(+) = 4-phospho-L-aspartate + NADPH + H(+) [RHEA:24284]
Step 3 of 3: homoserine dehydrogenase (EC 1.1.1.3). Genes: CR205_00195 (A0A2W0HHY5), CR205_00410 (A0A2W0HI23)
  L-homoserine + NADP(+) = L-aspartate 4-semialdehyde + NADPH + H(+) [RHEA:15761]

Sub-pathway: O-acetyl-L-homoserine from L-homoserine
Step 1 of 1: homoserine O-acetyltransferase (EC 2.3.1.31). Genes: metXA (CR205_00380, A0A2W0HJX0)
  L-homoserine + acetyl-CoA = O-acetyl-L-homoserine + CoA [RHEA:13701]

Pathway: L-methionine biosynthesis via de novo pathway (amino-acid biosynthesis) in Alteribacter lacisalsi.
